Base excision repair - Sneathia vaginalis
KEGG pathway sns03410
Organism: Sneathia vaginalis (Prokaryotes > Bacteria > Fusobacteriota > Sneathia)
Genes are placed on KEGG's reference pathway by orthology. The organism may not use every step.
Class: Genetic Information Processing > Replication and repair

Genes
* VC03_03560: endonuclease III [K10773; EC 3.2.2.-, 4.2.99.18]
* VC03_04965: hypothetical protein [K03648; EC 3.2.2.27]
* VC03_02010: uracil-DNA glycosylase [K03648; EC 3.2.2.27]
* VC03_05280: hypothetical protein [K21929; EC 3.2.2.27]
* VC03_04945: exodeoxyribonuclease III [K01142; EC 3.1.11.2]
* VC03_00245: hypothetical protein [K07462; EC 3.1.-.-]
* VC03_04975: DNA ligase [K01972; EC 6.5.1.2]
